L-lysine degradation via saccharopine pathway in Legionella drozanskii LLAP-1

Class: Amino-acid degradation. Proteins placed by automatic annotation (unreviewed entries).

Sub-pathway: glutaryl-CoA from L-lysine
Step 6 of 6: dihydrolipoyllysine-residue succinyltransferase (EC 2.3.1.61). Genes: sucB (Ldro_1543, A0A0W0SXA0)
  N(6)-[(R)-dihydrolipoyl]-L-lysyl-[protein] + succinyl-CoA = N(6)-[(R)-S(8)-succinyldihydrolipoyl]-L-lysyl-[protein] + CoA [RHEA:15213]
